Coenzyme metabolism > FMN/FAD biosynthesis > riboflavin synthase (RibC)
Schrenkiella parvula, MapMan bin assignment (PLAZA 5.0)

Identifier: 7.10.8
Parent bin: Coenzyme metabolism > FMN/FAD biosynthesis

Genes assigned to this bin (1):
- Sp3g33940
